# Ucp3
Organism: Rattus norvegicus (translated from human by orthology)
Identifier: P56499
Protein name: Putative mitochondrial transporter UCP3

Regulation collected from pathway and interaction resources:
1. Signalling regulators without a cited paper, each activates Ucp3: Srsf1 [Wang]
2. Myod1 induces transcription of Ucp3 [ExTRI, GEREDB, NTNU.Curated; PMID 12843208, 17204145, 17884810, 18047787]
3. Ppara (Peroxisome proliferator-activated receptor alpha) induces transcription of Ucp3 [ExTRI, NTNU.Curated, RegNetwork, TRED, DoRothEA confidence D; PMID 10329378, 12843208, 16857752, 17204145]
4. A0A8I6A306 represses transcription of Ucp3 [Pavlidis2021; PMID 19553684]
5. A6KCI3 induces transcription of Ucp3 [ExTRI, NTNU.Curated; PMID 18579531]
6. Foxp3 regulates transcription of Ucp3 [HTRIdb; PMID 20554955]
7. Hand2 (Heart- and neural crest derivatives-expressed protein 2) induces transcription of Ucp3 [GOA; PMID 24161931]
8. Myc (Myc proto-oncogene protein) induces transcription of Ucp3 [DoRothEA-A, HOCOMOCO, HTRI, HTRIdb, JASPAR, RegNetwork, TRED, DoRothEA confidence A; PMID 12695333]
9. Ppard induces transcription of Ucp3 [ExTRI, NTNU.Curated, RegNetwork, TRED, DoRothEA confidence D; PMID 12843208]
10. Rxra induces transcription of Ucp3 [NTNU.Curated; PMID 17204145]
11. Binding partners, no direction known: Ywhab [HPRD, SPIKE; PMID 10785390, 16189514]; Ywhaq [HPRD, Lit-BM-17, SPIKE; PMID 10785390, 16713569]